(S)-allantoin degradation in Azonexus hydrophilus

Class: Nitrogen metabolism. Proteins placed by automatic annotation (unreviewed entries).

Sub-pathway: (S)-ureidoglycolate from allantoate (aminidohydrolase route)
Step 1 of 1: allantoicase (EC 3.5.3.4). Genes: alc (BJN45_16855, A0A1R1HZD9)
  allantoate + H2O = (S)-ureidoglycolate + urea [RHEA:11016]
